# Emid1
Organism: Mus musculus (translated from human by orthology)
Identifier: Q91VF5
Protein name: EMI domain-containing protein 1

Regulation collected from pathway and interaction resources:
Foxp3 (Forkhead box protein P3) regulates transcription of Emid1 [HTRIdb; PMID 20554955]